Organism: Physcomitrium patens
Source: MapMan bin assignment (MapMan store resource 542)

Genes assigned to this bin (1):
- pp3c2_3010v3.1

MapMan bin: RNA biosynthesis > RNA polymerase II-dependent transcription > transcription initiation > SNAP snRNA transcription factor complex > component SNAPC3/SRD2
Identifier: 15.3.3.7.2
Parent bin: RNA biosynthesis > RNA polymerase II-dependent transcription > transcription initiation > SNAP snRNA transcription factor complex
